A KEGG organism pathway
Organism: Methanococcus voltae (Prokaryotes > Archaea > Methanobacteriota > Methanococcus)
Projected from a reference pathway through KEGG orthologs, so not all of it need apply to this organism.

## Genes
  Mvol_0191: ATP synthase, A subunit [K02117; EC 7.1.2.2, 7.2.2.1]
  Mvol_0192: H(+)-transporting two-sector ATPase [K02118]
  Mvol_0189: ATP synthase A1, C subunit [K02119]
  Mvol_0193: V-type ATPase, D subunit [K02120]
  Mvol_0188: H+transporting two-sector ATPase E subunit [K02121]
  Mvol_0190: Vacuolar H+transporting two-sector ATPase F subunit [K02122]
  Mvol_0185: ATP synthase H subunit [K02107]
  Mvol_0186: V-type ATPase 116 kDa subunit [K02123]
  Mvol_0187: H(+)-transporting two-sector ATPase [K02124]
  Mvol_1460: Inorganic diphosphatase [K15986; EC 3.6.1.1]

Name of this pathway: Oxidative phosphorylation - Methanococcus voltae
KEGG pathway mvo00190
Class: Metabolism > Energy metabolism

## Modules complete in this genome
  V/A-type ATPase, prokaryotes (M00159)
